Organism: Lactobacillus helveticus CIRM-BIA 953. Proteins placed by automatic annotation (unreviewed entries).

Sub-pathway: CTP from cytidine
Step 1 of 3: uridine/cytidine kinase (EC 2.7.1.48). Genes: LHCIRMBIA953_02707 (U4QAZ6)
  uridine + ATP = UMP + ADP + H(+) [RHEA:16825]
  cytidine + ATP = CMP + ADP + H(+) [RHEA:24674]

Pathway: CTP biosynthesis via salvage pathway (pyrimidine metabolism) in Lactobacillus helveticus CIRM-BIA 953.
